MapMan bin: 17 > 6 > 1 > 3 > 8
Species: Solanum tuberosum
Database: MapMan bin assignment (Mercator4 v7, UniTato)
Identifier: 17.6.1.3.8
Parent bin: Protein biosynthesis > organellar translation machinery > mitochondrial ribosome biogenesis > small ribosomal subunit proteome

Genes assigned to this bin (1):
- Soltu.DM.10G027190
